Gluconeogenesis in Gouania willdenowi

Class: Carbohydrate biosynthesis. Proteins placed by automatic annotation (unreviewed entries).

Member: phosphoenolpyruvate carboxykinase (GTP) (EC 4.1.1.32). Genes: pck1 (A0A8C5D329)
  oxaloacetate + GTP = phosphoenolpyruvate + GDP + CO2 [RHEA:10388]
  L-seryl-[protein] + GTP = O-phospho-L-seryl-[protein] + GDP + H(+) [RHEA:64020]
Member: fructose-bisphosphatase (EC 3.1.3.11). Genes: LOC114470146 (A0A8C5GXD5), fbp2 (A0A8C5GXX2), fbp1b (A0A8C5H0U4)
  beta-D-fructose 1,6-bisphosphate + H2O = beta-D-fructose 6-phosphate + phosphate [RHEA:11064]
Member: glucose-6-phosphatase (EC 3.1.3.9). Genes: g6pc1a.2 (A0A8C5NCA8)
  D-glucose 6-phosphate + H2O = D-glucose + phosphate [RHEA:16689]
Member: triose-phosphate isomerase (EC 5.3.1.1); methylglyoxal synthase (EC 4.2.3.3). Genes: ENSGWIG00000012015.1 (A0A8C5EIM8), tpi1b (A0A8C5HMK9)
  D-glyceraldehyde 3-phosphate = dihydroxyacetone phosphate [RHEA:18585]
  dihydroxyacetone phosphate = methylglyoxal + phosphate [RHEA:17937]
Member: pyruvate carboxylase (EC 6.4.1.1). Genes: pcxb (A0A8C5I759)
  hydrogencarbonate + pyruvate + ATP = oxaloacetate + ADP + phosphate + H(+) [RHEA:20844]
Other members. Genes: g6pc3 (A0A8C5G6A0), pck2 (A0A8C5GN40), g6pc1a.1 (A0A8C5HFW1), pcxb (A0A8C5IAT0), g6pc2 (A0A8C5IDL0)
